A KEGG organism pathway
Organism: Campylobacter showae (Prokaryotes > Bacteria > Campylobacterota > Campylobacter)
Derived from the reference map by orthology, which does not show that the pathway is active here.

Reactions
  Chloroacetaldehyde => Chloroacetic acid. Chloroacetaldehyde + NAD+ + H2O <=> Chloroacetic acid + NADH + H+ (R05286, EC 1.2.1.3). Catalysed by aldehyde dehydrogenase (NAD+): aldB (CSHOW_0173).
  trans-3-Chloroallyl aldehyde => trans-3-Chloroacrylic acid. trans-3-Chloroallyl aldehyde + H2O <=> trans-3-Chloroacrylic acid + 2 H+ (R05237, EC 1.2.1.3). Catalysed by aldehyde dehydrogenase (NAD+): aldB.
  cis-3-Chloroallyl aldehyde => cis-3-Chloroacrylic acid. cis-3-Chloroallyl aldehyde + H2O <=> cis-3-Chloroacrylic acid + 2 H+ (R05238, EC 1.2.1.3). Catalysed by aldehyde dehydrogenase (NAD+): aldB.

The pathway described above: Chloroalkane and chloroalkene degradation - Campylobacter showae
KEGG pathway csho00625
Class: Metabolism > Xenobiotics biodegradation and metabolism
